# lipid metabolism > FA synthesis and FA elongation > Acetyl CoA Carboxylation > heteromeric Complex > Biotin Carboxyl Carrier Protein

Organism: Eucalyptus grandis
Source: MapMan bin assignment (MapMan 3, Phytozome 201)

Genes assigned to this bin (3):
- LOC104426877 (biotin carboxyl carrier protein of acetyl-CoA carboxylase 1, chloroplastic)
- LOC104422016 (biotin carboxyl carrier protein of acetyl-CoA carboxylase 2, chloroplastic)
- LOC104423167 (biotin carboxyl carrier protein of acetyl-CoA carboxylase)

Identifier: 11.1.1.2.3
Parent bin: lipid metabolism > FA synthesis and FA elongation > Acetyl CoA Carboxylation > heteromeric Complex
